EMBL GEMs Mesorhizobium ciceri biovar biserrulae WSM1271: Nucleotide Salvage Pathway
Organism: Mesorhizobium ciceri biovar biserrulae WSM1271
107 reactions and 82 genes.
The model file names no subsystems; reactions are grouped by the subsystem or pathway that their identifiers have in BiGG, VMH, KEGG or MetaCyc, so a group may be only a fragment of its pathway.

1. 2',3'-cyclic-nucleotide phosphodiesterase (UMP) (periplasm), EC 3.1.4.16
   2',3'-Cyclic UMP + H2O -> 3'-UMP + H+  (periplasm)
   Genes: YP_004142853.1

2. 3'-nucleotidase (UMP) (periplasm), EC 3.1.3.6
   3'-UMP + H2O -> Phosphate + Uridine  (periplasm)
   Genes: YP_004142853.1

3. 2',3'-cyclic-nucleotide phosphodiesterase (CMP) (periplasm), EC 3.1.4.16
   2',3'-Cyclic CMP + H2O -> 3'-cmp + H+  (periplasm)
   Genes: YP_004142853.1

4. 3'-nucleotidase (CMP) (periplasm), EC 3.1.3.6
   3'-cmp + H2O -> Cytidine + Phosphate  (periplasm)
   Genes: YP_004142853.1

5. 2',3'-cyclic-nucleotide phosphodiesterase (AMP) (periplasm), EC 3.1.4.16
   2',3'-Cyclic AMP + H2O -> 3'-AMP + H+  (periplasm)
   Genes: YP_004142853.1

6. 3'-nucleotidase (AMP) (periplasm), EC 3.1.3.6
   3'-AMP + H2O -> Adenosine + Phosphate  (periplasm)
   Genes: YP_004142853.1

7. 2',3'-cyclic-nucleotide phosphodiesterase (GMP) (periplasm), EC 3.1.4.16
   2',3'-Cyclic GMP + H2O -> 3'-GMP + H+  (periplasm)
   Genes: YP_004142853.1

8. 3'-nucleotidase (GMP) (periplasm), EC 3.1.3.6
   3'-GMP + H2O -> Guanosine + Phosphate  (periplasm)
   Genes: YP_004142853.1

9. Adenylate kinase, EC 2.7.4.3
   AMP + ATP <-> 2 ADP  (cytosol)
   Genes: YP_004142817.1

10. Adentylate kinase (GTP), EC 2.7.4.4
   AMP + GTP <-> ADP + GDP  (cytosol)
   Genes: YP_004142817.1

11. Adenylate cyclase, EC 4.6.1.1
   ATP -> CAMP + Diphosphate  (cytosol)

12. 3',5'-cyclic-nucleotide phosphodiesterase, EC 3.1.4.53
   CAMP + H2O -> AMP + H+  (cytosol)
   Genes: YP_004134606.1 or YP_004139955.1

13. ADPribose diphosphatase, EC 3.6.1.13
   ADPribose + H2O -> AMP + 2 H+ + Alpha-D-Ribose 5-phosphate  (cytosol)
   Genes: YP_004141282.1 or YP_004143959.1

14. AMP nucleosidase, EC 3.2.2.4
   AMP + H2O -> Adenine + Alpha-D-Ribose 5-phosphate  (cytosol)
   Genes: YP_004144014.1

15. Adenine deaminase, EC 3.5.4.2
   Adenine + H+ + H2O -> Hypoxanthine + Ammonium  (cytosol)
   Genes: YP_004142692.1

16. Hypoxanthine dehydrogenase, EC 1.17.1.4
   H2O + Hypoxanthine + NAD+ -> H+ + NADH + Xanthine  (cytosol)
   Genes: YP_004142072.1 or YP_004142214.1 or YP_004143498.1 or (YP_004139592.1 and YP_004139593.1) or (YP_004139803.1 and YP_004142013.1 and YP_004144564.1) or (YP_004139803.1 and YP_004142014.1 and YP_004144563.1) or (YP_004142013.1 and YP_004142071.1 and YP_004144564.1) or (YP_004142070.1 and YP_004142071.1 and YP_004144564.1) or (YP_004142071.1 and YP_004142947.1 and YP_004144564.1)

17. Purine-nucleoside phosphorylase (Xanthosine), EC 2.4.2.1
   Phosphate + Xanthosine <-> Alpha-D-Ribose 1-phosphate + Xanthine  (cytosol)
   Genes: YP_004140990.1 or YP_004143245.1

18. Purine-nucleoside phosphorylase (Adenosine), EC 2.4.2.1
   Adenosine + Phosphate <-> Adenine + Alpha-D-Ribose 1-phosphate  (cytosol)
   Genes: YP_004140990.1 or YP_004143245.1

19. Adenine phosphoribosyltransferase, EC 2.4.2.8
   Adenine + 5-Phospho-alpha-D-ribose 1-diphosphate -> AMP + Diphosphate  (cytosol)
   Genes: YP_004140760.1 or YP_004141352.1

20. Purine-nucleoside phosphorylase (Deoxyadenosine), EC 2.4.2.1
   Deoxyadenosine + Phosphate <-> 2-Deoxy-D-ribose 1-phosphate + Adenine  (cytosol)
   Genes: YP_004140990.1 or YP_004143245.1

21. Deoxyuridine phosphorylase, EC 2.4.2.4
   Deoxyuridine + Phosphate <-> 2-Deoxy-D-ribose 1-phosphate + Uracil  (cytosol)
   Genes: YP_004140989.1 or YP_004143245.1

22. Purine-nucleoside phosphorylase (Deoxyguanosine), EC 2.4.2.4
   Deoxyguanosine + Phosphate <-> 2-Deoxy-D-ribose 1-phosphate + Guanine  (cytosol)
   Genes: YP_004140990.1 or YP_004143245.1

23. Purine-nucleoside phosphorylase (Deoxyinosine), EC 2.4.2.4
   Deoxyinosine + Phosphate <-> 2-Deoxy-D-ribose 1-phosphate + Hypoxanthine  (cytosol)
   Genes: YP_004140990.1 or YP_004143245.1

24. Thymidine phosphorylase, EC 2.4.2.4
   Phosphate + Thymidine <-> 2-Deoxy-D-ribose 1-phosphate + Thymine  (cytosol)
   Genes: YP_004140989.1

25. Hypoxanthine phosphoribosyltransferase (Hypoxanthine), EC 2.4.2.8
   Hypoxanthine + 5-Phospho-alpha-D-ribose 1-diphosphate -> IMP + Diphosphate  (cytosol)
   Genes: YP_004140760.1 or YP_004143404.1

26. 5'-nucleotidase (IMP), EC 3.1.3.5
   H2O + IMP -> Inosine + Phosphate  (cytosol)
   Genes: YP_004140681.1

27. Inosine hydrolase, EC 3.2.2.8
   H2O + Inosine -> Hypoxanthine + D-Ribose  (cytosol)
   Genes: YP_004140953.1

28. Purine-nucleoside phosphorylase (Inosine), EC 2.4.2.15
   Inosine + Phosphate <-> Hypoxanthine + Alpha-D-Ribose 1-phosphate  (cytosol)
   Genes: YP_004140990.1 or YP_004143245.1

29. Purine-nucleoside phosphorylase (Guanosine), EC 2.4.2.15
   Guanosine + Phosphate <-> Guanine + Alpha-D-Ribose 1-phosphate  (cytosol)
   Genes: YP_004140990.1 or YP_004143245.1

30. Guanine deaminase, EC 3.5.4.3
   Guanine + H+ + H2O -> Ammonium + Xanthine  (cytosol)
   Genes: YP_004139586.1 or YP_004143189.1

31. Xanthine dehydrogenase, EC 1.17.1.4
   H2O + NAD+ + Xanthine -> H+ + NADH + Urate  (cytosol)
   Genes: YP_004142072.1 or YP_004142214.1 or YP_004143498.1 or (YP_004139592.1 and YP_004139593.1) or (YP_004139803.1 and YP_004142013.1 and YP_004144564.1) or (YP_004139803.1 and YP_004142014.1 and YP_004144563.1) or (YP_004142013.1 and YP_004142071.1 and YP_004144564.1) or (YP_004142070.1 and YP_004142071.1 and YP_004144564.1) or (YP_004142071.1 and YP_004142947.1 and YP_004144564.1)

32. Xanthine phosphoribosyltransferase, EC 2.4.2.8
   5-Phospho-alpha-D-ribose 1-diphosphate + Xanthine -> Diphosphate + Xanthosine 5'-phosphate  (cytosol)
   Genes: YP_004140760.1 or YP_004143404.1

33. 5'-nucleotidase (XMP), EC 3.1.3.5
   H2O + Xanthosine 5'-phosphate -> Phosphate + Xanthosine  (cytosol)
   Genes: YP_004140681.1 or YP_004142853.1

34. Xanthosine hydrolase, EC 3.2.2.1
   H2O + Xanthosine -> D-Ribose + Xanthine  (cytosol)
   Genes: YP_004140953.1

35. Guanine phosphoribosyltransferase, EC 2.4.2.8
   Guanine + 5-Phospho-alpha-D-ribose 1-diphosphate -> GMP + Diphosphate  (cytosol)
   Genes: YP_004140760.1 or YP_004143404.1

36. Guanylate kinase (GMP:ATP), EC 2.7.4.8
   ATP + GMP <-> ADP + GDP  (cytosol)
   Genes: YP_004143905.1

37. 5'-nucleotidase (GMP), EC 3.1.3.5
   GMP + H2O -> Guanosine + Phosphate  (cytosol)
   Genes: YP_004140681.1 or YP_004142853.1

38. Pyrimidine oxygenase
   H+ + NADH + O2 + Uracil -> NAD+ + Ureidoacrylate peracid  (cytosol)
   Genes: YP_004139334.1 and YP_004139896.1

39. Peroxyureidoacrylate hydrolase, EC 3.5.1.110
   H2O + Ureidoacrylate peracid -> Carbamate + H+ + Peroxyaminoacrylate  (cytosol)
   Genes: YP_004141670.1

40. Carbamate deaminase, EC 4.2.1.104
   Carbamate + 2 H+ -> CO2 + Ammonium  (cytosol)
   Genes: none (spontaneous)

41. Peroxyaminoacrylate reductase
   NADH + Peroxyaminoacrylate -> 3-Aminoacrylate + H2O + NAD+  (cytosol)
   Genes: YP_004140107.1

42. 3-aminoacrylate hydrolase, EC 3.5.1.-
   3-Aminoacrylate + H+ + H2O -> Malonate semialdehyde + Ammonium  (cytosol)
   Genes: YP_004134275.1 or YP_004134477.1

43. Uracil phosphoribosyltransferase, EC 2.4.2.9
   5-Phospho-alpha-D-ribose 1-diphosphate + Uracil -> Diphosphate + UMP  (cytosol)
   Genes: YP_004140987.1

44. 5'-nucleotidase (UMP), EC 3.1.3.5
   H2O + UMP -> Phosphate + Uridine  (cytosol)
   Genes: YP_004139836.1 or YP_004140681.1 or YP_004141609.1 or YP_004142853.1

45. UMP kinase, EC 2.7.4.4
   ATP + UMP <-> ADP + UDP  (cytosol)
   Genes: YP_004139534.1 or YP_004143145.1

46. ATP amine hydrolysis (spontaneous), EC 3.5.4.18
   ATP + H+ + H2O -> ITP + Ammonium  (cytosol)
   Genes: none (spontaneous)

47. Adentylate kinase (ITP)
   AMP + ITP <-> ADP + IDP  (cytosol)
   Genes: YP_004142817.1

48. Nucleoside-triphosphatase (ITP), EC 3.6.1.5
   H2O + ITP -> H+ + IDP + Phosphate  (cytosol)
   Genes: YP_004144355.1

49. Nucleoside triphosphate pyrophosphorylase (itp), EC 3.6.1.8
   H2O + ITP -> H+ + IMP + Diphosphate  (cytosol)
   Genes: YP_004139985.1

50. Cytosine deaminase, EC 3.5.4.1
   Cytosine + H+ + H2O -> Ammonium + Uracil  (cytosol)
   Genes: YP_004139386.1 or YP_004142498.1 or YP_004143749.1

51. Cytidylate kinase (CMP), EC 2.7.4.25
   ATP + CMP <-> ADP + CDP  (cytosol)
   Genes: YP_004139534.1

52. Nucleoside-diphosphate kinase (ATP:CDP), EC 2.7.4.6
   ATP + CDP <-> ADP + CTP  (cytosol)
   Genes: YP_004142817.1 or YP_004143869.1

53. Nucleoside-triphosphatase (CTP), EC 3.6.1.5
   CTP + H2O -> CDP + H+ + Phosphate  (cytosol)
   Genes: YP_004144355.1

54. Ribonucleoside-diphosphate reductase (CDP), EC 1.17.4.1
   CDP + Reduced thioredoxin -> DCDP + H2O + Oxidized thioredoxin  (cytosol)
   Genes: YP_004139679.1 or YP_004143407.1

55. Cytidylate kinase (dCMP), EC 2.7.4.25
   ATP + DCMP <-> ADP + DCDP  (cytosol)
   Genes: YP_004139534.1

56. Nucleoside-diphosphate kinase (ATP:dCDP), EC 2.7.4.6
   ATP + DCDP <-> ADP + DCTP  (cytosol)
   Genes: YP_004142817.1 or YP_004143869.1

57. DCTP deaminase, EC 3.5.4.13
   DCTP + H+ + H2O -> DUTP + Ammonium  (cytosol)
   Genes: YP_004145038.1

58. DUTP diphosphatase, EC 3.6.1.23
   DUTP + H2O -> DUMP + H+ + Diphosphate  (cytosol)
   Genes: YP_004139396.1

59. 5'-nucleotidase (dUMP), EC 3.1.3.89
   DUMP + H2O -> Deoxyuridine + Phosphate  (cytosol)
   Genes: YP_004140681.1 or YP_004141609.1 or YP_004142853.1

60. Deoxyuridine kinase (ATP:Deoxyuridine), EC 2.7.1.21
   ATP + Deoxyuridine -> ADP + DUMP + H+  (cytosol)
   Genes: YP_004141318.1

61. Thymidylate synthase, EC 2.1.1.45
   DUMP + 5,10-Methylenetetrahydrofolate -> 7,8-Dihydrofolate + DTMP  (cytosol)
   Genes: YP_004141821.1 or YP_004142388.1

62. DTMP kinase, EC 2.7.4.9
   ATP + DTMP <-> ADP + DTDP  (cytosol)
   Genes: YP_004142961.1

63. Nucleoside-diphosphate kinase (ATP:dTDP), EC 2.7.4.6
   ATP + DTDP <-> ADP + DTTP  (cytosol)
   Genes: YP_004142817.1 or YP_004143869.1

64. Nucleoside triphosphate pyrophosphorylase (dttp), EC 3.6.1.19
   DTTP + H2O -> DTMP + H+ + Diphosphate  (cytosol)
   Genes: YP_004142883.1

65. 5'-nucleotidase (dTMP), EC 3.1.3.89
   DTMP + H2O -> Phosphate + Thymidine  (cytosol)
   Genes: YP_004140681.1 or YP_004141609.1 or YP_004142853.1

66. Thymidine kinase (ATP:thymidine), EC 2.7.1.21
   ATP + Thymidine -> ADP + DTMP + H+  (cytosol)
   Genes: YP_004141318.1

67. Uridylate kinase (dUMP), EC 2.7.4.9
   ATP + DUMP <-> ADP + DUDP  (cytosol)
   Genes: YP_004143145.1

68. Nucleoside-diphosphate kinase (ATP:dUDP), EC 2.7.4.6
   ATP + DUDP <-> ADP + DUTP  (cytosol)
   Genes: YP_004142817.1 or YP_004143869.1

69. Nucleoside triphosphate pyrophosphorylase (dctp), EC 3.6.1.65
   DCTP + H2O -> DCMP + H+ + Diphosphate  (cytosol)
   Genes: YP_004140804.1 or YP_004142883.1

70. 5'-nucleotidase (dCMP), EC 3.1.3.89
   DCMP + H2O -> Deoxycytidine + Phosphate  (cytosol)
   Genes: YP_004140681.1 or YP_004142853.1

71. Deoxycytidine deaminase, EC 3.5.4.5
   Deoxycytidine + H+ + H2O -> Deoxyuridine + Ammonium  (cytosol)
   Genes: YP_004140991.1

72. Nucleoside triphosphate pyrophosphorylase (ctp), EC 3.6.1.8
   CTP + H2O -> CMP + H+ + Diphosphate  (cytosol)
   Genes: YP_004140804.1 or YP_004142883.1

73. Diguanylate cyclase
   2 GTP -> 2 Diphosphate + Cyclic diguanosine monophosphate  (cytosol)
   Genes: YP_004134256.1 or YP_004139684.1 or YP_004139837.1 or YP_004140771.1 or YP_004141216.1 or YP_004141449.1 or YP_004141450.1 or YP_004142046.1 or YP_004142404.1 or YP_004143318.1 or YP_004143828.1 or YP_004143966.1 or YP_004144867.1 or YP_004145002.1 or YP_004145003.1

74. GTP diphosphohydrolase, EC 3.6.1.5
   GTP + 2 H2O -> GMP + 2 H+ + 2 Phosphate  (cytosol)
   Genes: YP_004142938.1

75. GTP amine hydrolysis (spontaneous)
   GTP + H+ + H2O -> Ammonium + XTP  (cytosol)
   Genes: none (spontaneous)

76. Nucleoside triphosphate pyrophosphorylase (xtp), EC 3.6.1.66
   H2O + XTP -> H+ + Diphosphate + Xanthosine 5'-phosphate  (cytosol)
   Genes: YP_004139985.1

77. Linear diguanylate phosphodiesterase
   H2O + 5-Phosphoguanylyl(3->5)guanosine -> 2 GMP + H+  (cytosol)

78. Nucleoside-diphosphate kinase (ATP:GDP), EC 2.7.4.6
   ATP + GDP <-> ADP + GTP  (cytosol)
   Genes: YP_004142817.1 or YP_004143869.1

79. Nucleoside-diphosphate kinase (ATP:UDP), EC 2.7.4.6
   ATP + UDP <-> ADP + UTP  (cytosol)
   Genes: YP_004142817.1 or YP_004143869.1

80. Nucleoside triphosphate pyrophosphorylase (utp), EC 3.6.1.8
   H2O + UTP -> H+ + Diphosphate + UMP  (cytosol)
   Genes: YP_004142883.1

81. Ribonucleoside-triphosphate reductase (UTP) (flavodoxin)
   UTP + Flavodoxin (reduced) - obsolete -> DUTP + H2O + Flavodoxin (oxidized) - obsolete  (cytosol)

82. Nicotinate-nucleotide adenylyltransferase, EC 2.7.7.18
   ATP + H+ + Nicotinate D-ribonucleotide <-> Deamino-NAD+ + Diphosphate  (cytosol)
   Genes: YP_004140425.1

83. 5'-nucleotidase (CMP), EC 3.1.3.91
   CMP + H2O -> Cytidine + Phosphate  (cytosol)
   Genes: YP_004139836.1 or YP_004140681.1 or YP_004142853.1

84. Cytidine deaminase, EC 3.5.4.5
   Cytidine + H+ + H2O -> Ammonium + Uridine  (cytosol)
   Genes: YP_004140991.1

85. 5'-nucleotidase (AMP), EC 3.1.3.5
   AMP + H2O -> Adenosine + Phosphate  (cytosol)
   Genes: YP_004140681.1 or YP_004142853.1

86. Adenosine deaminase, EC 3.5.4.4
   Adenosine + H+ + H2O -> Inosine + Ammonium  (cytosol)
   Genes: YP_004140986.1

87. Adenosine kinase, EC 2.7.1.74
   Adenosine + ATP -> ADP + AMP + H+  (cytosol)
   Genes: YP_004142817.1 or YP_004144775.1

88. Nucleoside-triphosphatase (GTP), EC 3.6.5.6
   GTP + H2O -> GDP + H+ + Phosphate  (cytosol)
   Genes: YP_004144355.1

89. Nucleoside triphosphate pyrophosphorylase (gtp), EC 3.6.1.8
   GTP + H2O -> GMP + H+ + Diphosphate  (cytosol)
   Genes: YP_004142883.1

90. Nucleoside triphosphate pyrophosphorylase (atp), EC 3.6.1.8
   ATP + H2O -> AMP + H+ + Diphosphate  (cytosol)
   Genes: YP_004142883.1

91. Nucleoside triphosphate tripolyhydrolase
   GTP + H2O -> Guanosine + Inorganic triphosphate  (cytosol)
   Genes: YP_004142994.1

92. Ribonucleoside-diphosphate reductase (ADP), EC 1.17.4.1
   ADP + Reduced thioredoxin -> DADP + H2O + Oxidized thioredoxin  (cytosol)
   Genes: YP_004139679.1 or YP_004143407.1

93. Deoxyadenylate kinase, EC 2.7.4.3
   ATP + DAMP <-> ADP + DADP  (cytosol)
   Genes: YP_004141334.1 or YP_004142817.1

94. Nucleoside-diphosphate kinase (ATP:dADP), EC 2.7.4.6
   ATP + DADP <-> ADP + DATP  (cytosol)
   Genes: YP_004142817.1 or YP_004143869.1

95. DATP amine hydrolysis (spontaneous)
   DATP + H+ + H2O -> DITP + Ammonium  (cytosol)
   Genes: none (spontaneous)

96. Nucleoside triphosphate pyrophosphorylase (ditp), EC 3.6.1.66
   DITP + H2O -> DIMP + H+ + Diphosphate  (cytosol)
   Genes: YP_004139985.1

97. 5'-nucleotidase (dIMP)
   DIMP + H2O -> Deoxyinosine + Phosphate  (cytosol)
   Genes: YP_004140681.1

98. Nucleoside triphosphate pyrophosphorylase (datp), EC 3.6.1.19
   DATP + H2O -> DAMP + H+ + Diphosphate  (cytosol)
   Genes: YP_004142883.1

99. 5'-nucleotidase (dAMP), EC 3.1.3.89
   DAMP + H2O -> Deoxyadenosine + Phosphate  (cytosol)
   Genes: YP_004140681.1 or YP_004142853.1

100. Deoxyadenosine deaminase, EC 3.5.4.4
   Deoxyadenosine + H+ + H2O -> Deoxyinosine + Ammonium  (cytosol)
   Genes: YP_004140986.1

101. Ribonucleoside-diphosphate reductase (GDP), EC 1.17.4.1
   GDP + Reduced thioredoxin -> DGDP + H2O + Oxidized thioredoxin  (cytosol)
   Genes: YP_004139679.1 or YP_004143407.1

102. Deoxyguanylate kinase (dGMP:ATP), EC 2.7.4.8
   ATP + DGMP <-> ADP + DGDP  (cytosol)
   Genes: YP_004143905.1

103. Nucleoside-diphosphate kinase (ATP:dGDP), EC 2.7.4.6
   ATP + DGDP <-> ADP + DGTP  (cytosol)
   Genes: YP_004142817.1 or YP_004143869.1

104. Nucleoside triphosphate pyrophosphorylase (dgtp), EC 3.6.1.19
   DGTP + H2O -> DGMP + H+ + Diphosphate  (cytosol)
   Genes: YP_004142883.1

105. 5'-nucleotidase (dGMP), EC 3.1.3.89
   DGMP + H2O -> Deoxyguanosine + Phosphate  (cytosol)
   Genes: YP_004140681.1 or YP_004142853.1

106. Nucleoside triphosphate tripolyhydrolase, EC 3.1.5.1
   DGTP + H2O -> Deoxyguanosine + Inorganic triphosphate  (cytosol)
   Genes: YP_004142659.1 or YP_004142994.1

107. Ribonucleoside-diphosphate reductase (UDP), EC 1.17.4.1
   Reduced thioredoxin + UDP -> DUDP + H2O + Oxidized thioredoxin  (cytosol)
   Genes: YP_004139679.1 or YP_004143407.1

Genes: YP_004142853.1, YP_004134275.1, YP_004134477.1, YP_004140986.1, YP_004142692.1, YP_004142817.1, YP_004144775.1, YP_004141282.1, YP_004143959.1, YP_004140760.1, YP_004141352.1, YP_004144014.1, YP_004139386.1, YP_004142498.1, YP_004143749.1, YP_004140991.1, YP_004139534.1, YP_004141334.1, YP_004145038.1, YP_004143905.1, YP_004134256.1, YP_004139684.1, YP_004139837.1, YP_004140771.1, YP_004141216.1, YP_004141449.1, YP_004141450.1, YP_004142046.1, YP_004142404.1, YP_004143318.1, YP_004143828.1, YP_004143966.1, YP_004144867.1, YP_004145002.1, YP_004145003.1, YP_004142961.1, YP_004141318.1, YP_004140989.1, YP_004143245.1, YP_004139396.1, YP_004142938.1, YP_004139586.1, YP_004143189.1, YP_004143404.1, YP_004142072.1, YP_004142214.1, YP_004143498.1, YP_004139592.1, YP_004139593.1, YP_004139803.1, YP_004142013.1, YP_004144564.1, YP_004142014.1, YP_004144563.1, YP_004142071.1, YP_004142070.1, YP_004142947.1, YP_004140953.1, YP_004143869.1, YP_004140425.1, YP_004140681.1, YP_004141609.1, YP_004139836.1, YP_004144355.1, YP_004142883.1, YP_004139985.1, YP_004140804.1, YP_004142659.1, YP_004142994.1, YP_004134606.1, YP_004139955.1, YP_004140107.1, YP_004140990.1, YP_004139334.1, YP_004139896.1, YP_004139679.1, YP_004143407.1, YP_004141821.1, YP_004142388.1, YP_004143145.1, YP_004140987.1, YP_004141670.1